Organism: Pseudolactococcus laudensis. Proteins placed by automatic annotation (unreviewed entries).

Sub-pathway: iminoaspartate from L-aspartate (oxidase route)
Step 1 of 1: L-aspartate oxidase (EC 1.4.3.16). Genes: nadB (HZR21_07580, A0A7V8N1P5)
  L-aspartate + O2 = iminosuccinate + H2O2 [RHEA:25876]

Sub-pathway: nicotinate D-ribonucleotide from nicotinate
Step 1 of 1: nicotinate phosphoribosyltransferase (EC 6.3.4.21). Genes: HZR21_06020 (A0A7V8N0Z5)
  5-phospho-alpha-D-ribose 1-diphosphate + nicotinate + ATP + H2O = nicotinate beta-D-ribonucleotide + ADP + phosphate + diphosphate [RHEA:36163]

Sub-pathway: nicotinate D-ribonucleotide from quinolinate
Step 1 of 1: nicotinate-nucleotide diphosphorylase (carboxylating) (EC 2.4.2.19). Genes: nadC (HZR21_07575, A0A7V8SK50)
  nicotinate beta-D-ribonucleotide + CO2 + diphosphate = quinolinate + 5-phospho-alpha-D-ribose 1-diphosphate + 2 H(+) [RHEA:12733]

Sub-pathway: deamido-NAD(+) from nicotinate D-ribonucleotide
Step 1 of 1: nicotinate-nucleotide adenylyltransferase (EC 2.7.7.18). Genes: nadD (HZR21_01925, A0A7V8SJ23), nadD (HZR21_06010, A0A7V8SJV6)
  nicotinate beta-D-ribonucleotide + ATP + H(+) = deamido-NAD(+) + diphosphate [RHEA:22860]

Sub-pathway: NAD(+) from deamido-NAD(+) (ammonia route)
Step 1 of 1: NAD(+) synthase (EC 6.3.1.5). Genes: nadE (HZR21_06015, A0A7V8N152)
  deamido-NAD(+) + NH4(+) + ATP = AMP + diphosphate + NAD(+) + H(+) [RHEA:21188]

Pathway: NAD(+) biosynthesis (cofactor biosynthesis) in Pseudolactococcus laudensis.
